One subsystem of Minicystis-rosea (paromita98/RECONSTRUCTION-OF-GENOME-SCALE-METABOLIC-MODEL), a genome-scale metabolic model of Minicystis rosea: 3 reactions and 1 gene.

1. ATP:choline phosphotransferase, EC 2.7.1.32
   Choline + ATP → H+ + ADP + Phosphocholine  (cytosol)
   Genes: NZ_CP016211_1_4192927_4193790
   KEGG R01021; MetaNetX MNXR96702

2. CTP:choline-phosphate cytidylyltransferase, EC 2.7.7.15
   CTP + Phosphocholine ⇌ PPi + CDPcholine  (cytosol)
   KEGG R01890; MetaNetX MNXR96686

3. CTP:choline-phosphate cytidylyltransferase, EC 2.7.7.15
   CTP + 2-Trimethylaminoethylphosphonate ⇌ PPi + CMP-2-trimethylaminoethylphosphonate  (cytosol)
   KEGG R02590; MetaNetX MNXR107600

Subsystem: type IV lipoteichoic acid biosynthesis (S. pneumoniae)